Metabolism of xenobiotics by cytochrome P450 in Sphingobacterium phlebotomi
Subsystem of 2605433.3 (emmamglass/ProbioticsAndWomensHealth), a genome-scale metabolic model of Sphingobacterium phlebotomi. It holds 29 reactions and 9 genes.
The model file names no subsystems; reactions are grouped by the subsystem or pathway that their identifiers have in BiGG, VMH, KEGG or MetaCyc, so a group may be only a fragment of its pathway.
The model names genes by KEGG entries, such as ges:VT84_03795. These are probably homologs, not this organism's own genes.

1. glutathione-S-transferase (rxn16246_c), EC 2.5.1.18
   GSH + 2,3-Epoxyaflatoxin B1 ⇌ Aflatoxin B1exo-8,9-epoxide-GSH  (cytosol)
   Genes: ges:VT84_03795 or hsi:BOX17_13615 or bub:BW23_2331

2. 1,1-Dichloroethylene-Epoxide:Glutathione S-(Chloroepoxyethyl)Transferase [2-(S-Glutathionyl)Acetyl-Chloride-Forming] (rxn04895_c), EC 2.5.1.18
   2,2-Dichlorooxirane + GSH ⇌ 2-(S-Glutathionyl)acetyl chloride + Cl- + H+  (cytosol)
   Genes: ges:VT84_03795 or hsi:BOX17_13615 or bub:BW23_2331

3. Trichloroethene:Glutathione S-(1,2-Dichlorovinyl)Transferase (rxn04903_c), EC 2.5.1.18
   TCE + GSH ⇌ DCVG + H+ + Cl-  (cytosol)
   Genes: ges:VT84_03795 or hsi:BOX17_13615 or bub:BW23_2331

4. 2-(S-Glutathionyl)Acetyl-Chloride:Glutathione 2-(S-Glutathionyl)Acetyltransferase (rxn07181_c), EC 2.5.1.18
   GSH + 2-(S-Glutathionyl)acetyl chloride ⇌ 2-(S-Glutathionyl)acetyl glutathione + H+ + Cl-  (cytosol)
   Genes: ges:VT84_03795 or hsi:BOX17_13615 or bub:BW23_2331

5. Chloroacetyl-Chloride:Glutathione S-Chloroacetyltransferase (rxn04896_c), EC 2.5.1.18
   Chloroacetyl chloride + GSH ⇌ S-(2-Chloroacetyl)glutathione + H+ + Cl-  (cytosol)
   Genes: ges:VT84_03795 or hsi:BOX17_13615 or bub:BW23_2331

6. 1-Nitro-5-Hydroxy-6-Glutathionyl-5,6-Dihydronaphthalene Glutathione-Lyase (Epoxide-Forming) (rxn04832_c), EC 2.5.1.18
   1-Nitronaphthalene-5,6-oxide + GSH ⇌ 1-Nitro-5-hydroxy-6-glutathionyl-5,6-dihydronaphthalene  (cytosol)
   Genes: ges:VT84_03795 or hsi:BOX17_13615 or bub:BW23_2331

7. 1-Nitro-7-Hydroxy-8-Glutathionyl-7,8-Dihydronaphthalene Glutathione-Lyase (Epoxide-Forming) (rxn04830_c), EC 2.5.1.18
   1-Nitronaphthalene-7,8-oxide + GSH ⇌ 1-Nitro-7-hydroxy-8-glutathionyl-7,8-dihydronaphthalene  (cytosol)
   Genes: ges:VT84_03795 or hsi:BOX17_13615 or bub:BW23_2331

8. 2,3-Dihydro-2-S-Glutathionyl-3-Hydroxy Bromobenzene Glutathione-Lyase (Epoxide-Forming) (rxn04873_c), EC 2.5.1.18
   Bromobenzene-2,3-oxide + GSH ⇌ 2,3-Dihydro-2-S-glutathionyl-3-hydroxy bromobenzene  (cytosol)
   Genes: ges:VT84_03795 or hsi:BOX17_13615 or bub:BW23_2331

9. (1S)-Hydroxy-(2S)-Glutathionyl-1,2-Dihydronaphthalene Glutathione-Lyase (Epoxide-Forming) (rxn04811_c), EC 2.5.1.18
   (1S,2R)-Naphthalene epoxide + GSH ⇌ (1S)-Hydroxy-(2S)-glutathionyl-1,2-dihydronaphthalene  (cytosol)
   Genes: ges:VT84_03795 or hsi:BOX17_13615 or bub:BW23_2331

10. S-(2,2-Dichloro-1-Hydroxy)Ethyl-Glutathione 2,2-Dichloroacetaldehyde-Lyase (Glutathione-Forming) (rxn04894_c), EC 2.5.1.18
   2,2-Dichloroacetaldehyde + GSH ⇌ S-(2,2-Dichloro-1-hydroxy)ethyl glutathione  (cytosol)
   Genes: ges:VT84_03795 or hsi:BOX17_13615 or bub:BW23_2331

11. 4,5-Dihydro-4-Hydroxy-5-S-Glutathionyl-Benzo[A]Pyrene Glutathione-Lyase (Epoxide-Forming) (rxn04886_c), EC 2.5.1.18
   Benzo[a]pyrene-4,5-oxide + GSH ⇌ 4,5-Dihydro-4-hydroxy-5-S-glutathionyl-benzo[a]pyrene  (cytosol)
   Genes: ges:VT84_03795 or hsi:BOX17_13615 or bub:BW23_2331

12. 2-Bromoacetaldehyde:Glutathione S-(Formylmethyl)Transferase (rxn31883_c), EC 2.5.1.18
   2-Bromoacetaldehyde + GSH ⇌ HBr + S-(Formylmethyl)glutathione + H+  (cytosol)
   Genes: ges:VT84_03795 or hsi:BOX17_13615 or bub:BW23_2331

13. 1,2-Dibromoethane:Glutathione Ethylenetransferase (rxn32152_c), EC 2.5.1.18
   1,2-Dibromoethane + GSH ⇌ Glutathione episulfonium ion + H+ + 2 HBr  (cytosol)
   Genes: ges:VT84_03795 or hsi:BOX17_13615 or bub:BW23_2331

14. (1R)-Glutathionyl-(2R)-Hydroxy-1,2-Dihydronaphthalene Glutathione-Lyase (Epoxide-Forming) (rxn04810_c), EC 2.5.1.18
   GSH + (1S,2R)-Naphthalene epoxide ⇌ (1R)-Glutathionyl-(2R)-hydroxy-1,2-dihydronaphthalene  (cytosol)
   Genes: ges:VT84_03795 or hsi:BOX17_13615 or bub:BW23_2331

15. 3,4-Dihydro-3-Hydroxy-4-S-Glutathionyl Bromobenzene Glutathione-Lyase (Epoxide-Forming) (rxn04872_c), EC 2.5.1.18
   Bromobenzene-3,4-oxide + GSH ⇌ 3,4-Dihydro-3-hydroxy-4-S-glutathionyl bromobenzene  (cytosol)
   Genes: ges:VT84_03795 or hsi:BOX17_13615 or bub:BW23_2331

16. 1-Nitro-5-Glutathionyl-6-Hydroxy-5,6-Dihydronaphthalene Glutathione-Lyase (Epoxide-Forming) (rxn04833_c), EC 2.5.1.18
   GSH + 1-Nitronaphthalene-5,6-oxide ⇌ 1-Nitro-5-glutathionyl-6-hydroxy-5,6-dihydronaphthalene  (cytosol)
   Genes: ges:VT84_03795 or hsi:BOX17_13615 or bub:BW23_2331

17. (1R)-Hydroxy-(2R)-Glutathionyl-1,2-Dihydronaphthalene Glutathione-Lyase (Epoxide-Forming) (rxn04809_c), EC 2.5.1.18
   (1R,2S)-Naphthalene epoxide + GSH ⇌ (1R)-Hydroxy-(2R)-glutathionyl-1,2-dihydronaphthalene  (cytosol)
   Genes: ges:VT84_03795 or hsi:BOX17_13615 or bub:BW23_2331

18. 1-Nitro-7-Glutathionyl-8-Hydroxy-7,8-Dihydronaphthalene Glutathione-Lyase (Epoxide-Forming) (rxn04831_c), EC 2.5.1.18
   GSH + 1-Nitronaphthalene-7,8-oxide ⇌ 1-Nitro-7-glutathionyl-8-hydroxy-7,8-dihydronaphthalene  (cytosol)
   Genes: ges:VT84_03795 or hsi:BOX17_13615 or bub:BW23_2331

19. Trichloroethanol:NAD+ oxidoreductase (rxn32682_c), EC 1.1.1.1
   Chloral hydrate + NADH + H+ ⇌ Trichloroethanol + H2O + NAD  (cytosol)
   Genes: btk:BT9727_0165 or ret:RHE_PB00029 or ene:ENT_01630 or gmc:GY4MC1_3092 or bpe:BP0777

20. bromobenzene-3,4-oxide hydrolase (rxn04874_c), EC 3.3.2.9
   H2O + Bromobenzene-3,4-oxide ⇌ Bromobenzene-3,4-dihydrodiol  (cytosol)
   Genes: pub:SAR11_0803

21. (1R,2S)-naphthalene 1,2-oxide hydrolase (rxn15644_c), EC 3.3.2.9
   H2O + (1R,2S)-Naphthalene epoxide ⇌ trans-1,2-Dihydronaphthalene-1,2-diol  (cytosol)
   Genes: pub:SAR11_0803

22. epoxide hydrolase (rxn16247_c), EC 3.3.2.9
   H2O + 2,3-Epoxyaflatoxin B1 ⇌ Aflatoxin B1 diol  (cytosol)
   Genes: pub:SAR11_0803

23. microsomal epoxide hydrolase (rxn16254_c), EC 3.3.2.9
   1a,11b-Dihydro-4,9-dimethylbenz[a]anthra[3,4-b]oxirene + H2O ⇌ trans-3,4-Dihydro-3,4-dihydroxy-7,12-dimethylbenz[a]anthracene  (cytosol)
   Genes: pub:SAR11_0803

24. (1S,2R)-naphthalene 1,2-oxide hydrolase (rxn32737_c), EC 3.3.2.9
   H2O + (1S,2R)-Naphthalene epoxide ⇌ 1,2-Dihydronaphthalene-1,2-diol  (cytosol)
   Genes: pub:SAR11_0803

25. benzo[a]pyrene-7,8-oxide hydrolase (rxn15651_c), EC 3.3.2.9
   Benzo[a]pyrene-7,8-oxide + H2O ⇌ Benzo[a]pyrene-cis-7,8-dihydrodiol  (cytosol)
   Genes: pub:SAR11_0803

26. 7,8-dihydro-7-hydroxy-8-S-glutathionyl-benzo[a]pyrene hydrolase (rxn15652_c), EC 2.5.1.18
   Benzo[a]pyrene-cis-7,8-dihydrodiol + GSH ⇌ 7,8-Dihydro-7-hydroxy-8-S-glutathionyl-benzo[a]pyrene + H2O  (cytosol)
   Genes: ges:VT84_03795 or hsi:BOX17_13615 or bub:BW23_2331

27. 1-nitronaphthalene-5,6-oxide hydrolase (rxn04834_c), EC 3.3.2.9
   H2O + 1-Nitronaphthalene-5,6-oxide ⇌ 1,2-Dihydro-5-nitro-1,2-naphthalenediol  (cytosol)
   Genes: pub:SAR11_0803

28. microsomal epoxide hydrolase (rxn16280_c), EC 3.3.2.9
   7,12-Dimethylbenz[a]anthracene 5,6-oxide + H2O ⇌ trans-5,6-Dihydro-5,6-dihydroxy-7,12-dimethylbenz[a]anthracene  (cytosol)
   Genes: pub:SAR11_0803

29. bromobenzene-2,3-oxide hydrolase (rxn04875_c), EC 3.3.2.9
   H2O + Bromobenzene-2,3-oxide ⇌ Bromobenzene-2,3-dihydrodiol  (cytosol)
   Genes: pub:SAR11_0803